EMBL GEMs Bacillus anthracis str Sterne: Glucan Metabolism
Organism: Bacillus anthracis str Sterne
3 reactions and 1 gene.
The model file names no subsystems; reactions are grouped by the subsystem or pathway that their identifiers have in BiGG, VMH, KEGG or MetaCyc, so a group may be only a fragment of its pathway.

1. Glucan hydrolysis by beta-1,4- and beta-1,3 glucosidase
   249 H2O + Beta-1,3/1,4-glucan (Barley, n=1500, Glc beta1->3,4 Glc) -> 250 Beta-1,3/1,4-glucan (Barley, n=6, Glc beta1->3,4 Glc)  (extracellular space)
   Genes: YP_027894.1

2. Glucan hydrolysis by beta-1,4- and beta-1,3 glucosidase
   309 H2O + Beta-1,3/1,4-glucan (Barley, n=1500, Glc beta1->3,4 Glc) -> 180 Beta-1,3/1,4-glucan (Barley, n=4, Glc beta1->3,4 Glc) + 130 Beta-1,3/1,4-glucan (Barley, n=6, Glc beta1->3,4 Glc)  (extracellular space)
   Genes: YP_027894.1

3. Glucan hydrolysis by beta-1,4- and beta-1,3 glucosidase
   374 H2O + Beta-1,3/1,4-glucan (Barley, n=1500, Glc beta1->3,4 Glc) -> 375 Beta-1,3/1,4-glucan (Barley, n=4, Glc beta1->3,4 Glc)  (extracellular space)
   Genes: YP_027894.1